One subsystem of EMBL GEMs Aneurinibacillus migulanus DSM 2895, a genome-scale metabolic model of Aneurinibacillus migulanus DSM 2895: 89 reactions and 58 genes.
The model file names no subsystems; reactions are grouped by the subsystem or pathway that their identifiers have in BiGG, VMH, KEGG or MetaCyc, so a group may be only a fragment of its pathway.

1. Adenylate kinase, EC 2.7.4.3
   AMP + ATP ⇌ 2 ADP  (cytosol)
   Genes: AF333_RS27200

2. Adentylate kinase (GTP), EC 2.7.4.4
   AMP + GTP ⇌ ADP + GDP  (cytosol)
   Genes: AF333_RS14850

3. Adenylate cyclase, EC 4.6.1.1
   ATP → CAMP + Diphosphate  (cytosol)
   Genes: AF333_RS00285

4. 3',5'-cyclic-nucleotide phosphodiesterase, EC 3.1.4.53
   CAMP + H2O → AMP + H+  (cytosol)
   Genes: AF333_RS25545

5. ATP amine hydrolysis (spontaneous), EC 3.5.4.18
   ATP + H+ + H2O → ITP + Ammonium  (cytosol)
   Genes: none (spontaneous)

6. Nucleoside-triphosphatase (ITP), EC 3.6.1.5
   H2O + ITP → H+ + IDP + Phosphate  (cytosol)
   Genes: rsgA

7. Nucleoside triphosphate pyrophosphorylase (itp), EC 3.6.1.8
   H2O + ITP → H+ + IMP + Diphosphate  (cytosol)
   Genes: yabN

8. 5'-nucleotidase (IMP), EC 3.1.3.5
   H2O + IMP → Inosine + Phosphate  (cytosol)
   Genes: AF333_RS19715 or AF333_RS04775

9. Purine-nucleoside phosphorylase (Inosine), EC 2.4.2.15
   Inosine + Phosphate ⇌ Hypoxanthine + Alpha-D-Ribose 1-phosphate  (cytosol)
   Genes: WP_043068039.1 or deoD

10. Hypoxanthine dehydrogenase, EC 1.17.1.4
   H2O + Hypoxanthine + NAD+ → H+ + NADH + Xanthine  (cytosol)
   Genes: AF333_RS19365 or AF333_RS19360 or AF333_RS19735 or WP_080787633.1

11. Purine-nucleoside phosphorylase (Xanthosine), EC 2.4.2.1
   Phosphate + Xanthosine ⇌ Alpha-D-Ribose 1-phosphate + Xanthine  (cytosol)
   Genes: WP_043068039.1 or deoD

12. Purine-nucleoside phosphorylase (Adenosine), EC 2.4.2.1
   Adenosine + Phosphate ⇌ Adenine + Alpha-D-Ribose 1-phosphate  (cytosol)
   Genes: WP_043068039.1 or deoD

13. Adenine deaminase, EC 3.5.4.2
   Adenine + H+ + H2O → Hypoxanthine + Ammonium  (cytosol)
   Genes: AF333_RS19650 or AF333_RS03205 or WP_052812181.1

14. Hypoxanthine phosphoribosyltransferase (Hypoxanthine), EC 2.4.2.8
   Hypoxanthine + 5-Phospho-alpha-D-ribose 1-diphosphate → IMP + Diphosphate  (cytosol)
   Genes: hpt

15. Purine-nucleoside phosphorylase (Deoxyinosine), EC 2.4.2.4
   Deoxyinosine + Phosphate ⇌ 2-Deoxy-D-ribose 1-phosphate + Hypoxanthine  (cytosol)
   Genes: WP_043068039.1 or deoD

16. Deoxyuridine phosphorylase, EC 2.4.2.4
   Deoxyuridine + Phosphate ⇌ 2-Deoxy-D-ribose 1-phosphate + Uracil  (cytosol)
   Genes: AF333_RS04835 or WP_043068039.1

17. Purine-nucleoside phosphorylase (Deoxyadenosine), EC 2.4.2.1
   Deoxyadenosine + Phosphate ⇌ 2-Deoxy-D-ribose 1-phosphate + Adenine  (cytosol)
   Genes: WP_043068039.1 or deoD

18. Purine-nucleoside phosphorylase (Deoxyguanosine), EC 2.4.2.4
   Deoxyguanosine + Phosphate ⇌ 2-Deoxy-D-ribose 1-phosphate + Guanine  (cytosol)
   Genes: WP_043068039.1 or deoD

19. Thymidine phosphorylase, EC 2.4.2.4
   Phosphate + Thymidine ⇌ 2-Deoxy-D-ribose 1-phosphate + Thymine  (cytosol)
   Genes: AF333_RS04835

20. Guanine phosphoribosyltransferase, EC 2.4.2.8
   Guanine + 5-Phospho-alpha-D-ribose 1-diphosphate → GMP + Diphosphate  (cytosol)
   Genes: hpt or AF333_RS06195

21. Guanylate kinase (GMP:ATP), EC 2.7.4.8
   ATP + GMP ⇌ ADP + GDP  (cytosol)
   Genes: AF333_RS14850 or gmk or AF333_RS15020

22. 5'-nucleotidase (GMP), EC 3.1.3.5
   GMP + H2O → Guanosine + Phosphate  (cytosol)
   Genes: AF333_RS19715 or AF333_RS04775

23. Purine-nucleoside phosphorylase (Guanosine), EC 2.4.2.15
   Guanosine + Phosphate ⇌ Guanine + Alpha-D-Ribose 1-phosphate  (cytosol)
   Genes: WP_043068039.1 or deoD

24. Pyrimidine-nucleoside phosphorylase (uracil), EC 2.4.2.3
   Phosphate + Uridine ⇌ Alpha-D-Ribose 1-phosphate + Uracil  (cytosol)
   Genes: AF333_RS04835

25. Uracil phosphoribosyltransferase, EC 2.4.2.9
   5-Phospho-alpha-D-ribose 1-diphosphate + Uracil → Diphosphate + UMP  (cytosol)
   Genes: pyrR or upp

26. 5'-nucleotidase (UMP), EC 3.1.3.5
   H2O + UMP → Phosphate + Uridine  (cytosol)
   Genes: AF333_RS17435 or AF333_RS19715 or AF333_RS04775

27. Uridine kinase  ATPUridine, EC 2.7.1.48
   ATP + Uridine → ADP + H+ + UMP  (cytosol)
   Genes: udk

28. UMP kinase, EC 2.7.4.4
   ATP + UMP ⇌ ADP + UDP  (cytosol)
   Genes: pyrH or cmk

29. Uridine kinase (GTP:Uridine), EC 2.7.1.48
   GTP + Uridine → GDP + H+ + UMP  (cytosol)
   Genes: udk

30. Adenine phosphoribosyltransferase, EC 2.4.2.8
   Adenine + 5-Phospho-alpha-D-ribose 1-diphosphate → AMP + Diphosphate  (cytosol)
   Genes: AF333_RS06195

31. Xanthine dehydrogenase, EC 1.17.1.4
   H2O + NAD+ + Xanthine → H+ + NADH + Urate  (cytosol)
   Genes: AF333_RS19365 or AF333_RS19360 or AF333_RS19735 or WP_080787633.1

32. Xanthine phosphoribosyltransferase, EC 2.4.2.8
   5-Phospho-alpha-D-ribose 1-diphosphate + Xanthine → Diphosphate + Xanthosine 5'-phosphate  (cytosol)
   Genes: AF333_RS05190

33. 5'-nucleotidase (XMP), EC 3.1.3.5
   H2O + Xanthosine 5'-phosphate → Phosphate + Xanthosine  (cytosol)
   Genes: AF333_RS19715 or AF333_RS04775

34. Cytosine deaminase, EC 3.5.4.1
   Cytosine + H+ + H2O → Ammonium + Uracil  (cytosol)
   Genes: tadA or AF333_RS26445

35. Cytidylate kinase (CMP), EC 2.7.4.25
   ATP + CMP ⇌ ADP + CDP  (cytosol)
   Genes: cmk

36. Nucleoside-diphosphate kinase (ATP:CDP), EC 2.7.4.6
   ATP + CDP ⇌ ADP + CTP  (cytosol)
   Genes: ndk

37. Nucleoside-triphosphatase (CTP), EC 3.6.1.5
   CTP + H2O → CDP + H+ + Phosphate  (cytosol)
   Genes: rsgA

38. Ribonucleoside-diphosphate reductase (CDP), EC 1.17.4.1
   CDP + Reduced thioredoxin → DCDP + H2O + Oxidized thioredoxin  (cytosol)
   Genes: trxA or WP_080787780.1 or (AF333_RS22860 and WP_043068240.1)

39. Cytidylate kinase (dCMP), EC 2.7.4.25
   ATP + DCMP ⇌ ADP + DCDP  (cytosol)
   Genes: cmk

40. Nucleoside-diphosphate kinase (ATP:dCDP), EC 2.7.4.6
   ATP + DCDP ⇌ ADP + DCTP  (cytosol)
   Genes: ndk

41. Nucleoside triphosphate pyrophosphorylase (dctp), EC 3.6.1.65
   DCTP + H2O → DCMP + H+ + Diphosphate  (cytosol)
   Genes: AF333_RS19725 or AF333_RS03590 or yabN

42. 5'-nucleotidase (dCMP), EC 3.1.3.89
   DCMP + H2O → Deoxycytidine + Phosphate  (cytosol)
   Genes: AF333_RS19715 or AF333_RS04775

43. Deoxycytidine deaminase, EC 3.5.4.5
   Deoxycytidine + H+ + H2O → Deoxyuridine + Ammonium  (cytosol)
   Genes: AF333_RS07930

44. Deoxyuridine kinase (ATP:Deoxyuridine), EC 2.7.1.21
   ATP + Deoxyuridine → ADP + DUMP + H+  (cytosol)
   Genes: AF333_RS02275

45. 5'-nucleotidase (dUMP), EC 3.1.3.89
   DUMP + H2O → Deoxyuridine + Phosphate  (cytosol)
   Genes: AF333_RS17435 or AF333_RS19715 or AF333_RS04775

46. Thymidylate synthase, EC 2.1.1.45
   DUMP + 5,10-Methylenetetrahydrofolate → 7,8-Dihydrofolate + DTMP  (cytosol)
   Genes: thyA or WP_080787732.1

47. DTMP kinase, EC 2.7.4.9
   ATP + DTMP ⇌ ADP + DTDP  (cytosol)
   Genes: tmk

48. Nucleoside-diphosphate kinase (ATP:dTDP), EC 2.7.4.6
   ATP + DTDP ⇌ ADP + DTTP  (cytosol)
   Genes: ndk

49. Nucleoside triphosphate pyrophosphorylase (dttp), EC 3.6.1.19
   DTTP + H2O → DTMP + H+ + Diphosphate  (cytosol)
   Genes: AF333_RS19725 or yabN

50. 5'-nucleotidase (dTMP), EC 3.1.3.89
   DTMP + H2O → Phosphate + Thymidine  (cytosol)
   Genes: AF333_RS17435 or AF333_RS19715 or AF333_RS04775

51. Thymidine kinase (ATP:thymidine), EC 2.7.1.21
   ATP + Thymidine → ADP + DTMP + H+  (cytosol)
   Genes: AF333_RS02275

52. Uridylate kinase (dUMP), EC 2.7.4.9
   ATP + DUMP ⇌ ADP + DUDP  (cytosol)
   Genes: tmk or pyrH or cmk

53. Nucleoside-diphosphate kinase (ATP:dUDP), EC 2.7.4.6
   ATP + DUDP ⇌ ADP + DUTP  (cytosol)
   Genes: ndk

54. DUTP diphosphatase, EC 3.6.1.23
   DUTP + H2O → DUMP + H+ + Diphosphate  (cytosol)
   Genes: AF333_RS19725 or dut

55. Nucleoside triphosphate pyrophosphorylase (ctp), EC 3.6.1.8
   CTP + H2O → CMP + H+ + Diphosphate  (cytosol)
   Genes: AF333_RS03590 or yabN

56. Ribonucleoside triphosphate reductase  CTP, EC 1.17.4.2
   CTP + Reduced thioredoxin → DCTP + H2O + Oxidized thioredoxin  (cytosol)
   Genes: AF333_RS01675

57. Diguanylate cyclase
   2 GTP → 2 Diphosphate + Cyclic diguanosine monophosphate  (cytosol)
   Genes: AF333_RS14765 or AF333_RS27840 or AF333_RS15375 or AF333_RS25225 or AF333_RS13750 or AF333_RS09340 or WP_080787505.1

58. GTP amine hydrolysis (spontaneous)
   GTP + H+ + H2O → Ammonium + XTP  (cytosol)
   Genes: none (spontaneous)

59. Nucleoside triphosphate pyrophosphorylase (xtp), EC 3.6.1.66
   H2O + XTP → H+ + Diphosphate + Xanthosine 5'-phosphate  (cytosol)
   Genes: AF333_RS05715

60. Linear diguanylate phosphodiesterase
   H2O + 5-Phosphoguanylyl(3->5)guanosine → 2 GMP + H+  (cytosol)

61. Nucleoside-diphosphate kinase (ATP:GDP), EC 2.7.4.6
   ATP + GDP ⇌ ADP + GTP  (cytosol)
   Genes: ndk

62. Nucleoside-diphosphate kinase (ATP:UDP), EC 2.7.4.6
   ATP + UDP ⇌ ADP + UTP  (cytosol)
   Genes: ndk

63. Nucleoside triphosphate pyrophosphorylase (utp), EC 3.6.1.8
   H2O + UTP → H+ + Diphosphate + UMP  (cytosol)
   Genes: yabN

64. Ribonucleoside triphosphate reductase  UTP, EC 1.17.4.2
   Reduced thioredoxin + UTP → DUTP + H2O + Oxidized thioredoxin  (cytosol)
   Genes: AF333_RS01675

65. Nicotinate-nucleotide adenylyltransferase, EC 2.7.7.18
   ATP + H+ + Nicotinate D-ribonucleotide ⇌ Deamino-NAD+ + Diphosphate  (cytosol)
   Genes: AF333_RS07535 or WP_043068384.1 or nadD

66. 5'-nucleotidase (CMP), EC 3.1.3.91
   CMP + H2O → Cytidine + Phosphate  (cytosol)
   Genes: AF333_RS19715 or AF333_RS04775

67. Cytidine deaminase, EC 3.5.4.5
   Cytidine + H+ + H2O → Ammonium + Uridine  (cytosol)
   Genes: AF333_RS07930

68. ATP:cytidine 5'-phosphotransferase, EC 2.7.1.48
   ATP + Cytidine → ADP + CMP + H+  (cytosol)
   Genes: udk

69. Cytidine kinase (GTP), EC 2.7.1.48
   Cytidine + GTP → CMP + GDP + H+  (cytosol)
   Genes: udk

70. 5'-nucleotidase (AMP), EC 3.1.3.5
   AMP + H2O → Adenosine + Phosphate  (cytosol)
   Genes: AF333_RS19715 or AF333_RS04775

71. Nucleoside-triphosphatase (GTP), EC 3.6.5.6
   GTP + H2O → GDP + H+ + Phosphate  (cytosol)
   Genes: rsgA

72. Nucleoside triphosphate pyrophosphorylase (gtp), EC 3.6.1.8
   GTP + H2O → GMP + H+ + Diphosphate  (cytosol)
   Genes: AF333_RS04965 or yabN

73. Nucleoside triphosphate pyrophosphorylase (atp), EC 3.6.1.8
   ATP + H2O → AMP + H+ + Diphosphate  (cytosol)
   Genes: yabN

74. Ribonucleoside-diphosphate reductase (ADP), EC 1.17.4.1
   ADP + Reduced thioredoxin → DADP + H2O + Oxidized thioredoxin  (cytosol)
   Genes: trxA or WP_080787780.1 or (AF333_RS22860 and WP_043068240.1)

75. Deoxyadenylate kinase, EC 2.7.4.3
   ATP + DAMP ⇌ ADP + DADP  (cytosol)
   Genes: AF333_RS27200 or AF333_RS23615

76. Nucleoside-diphosphate kinase (ATP:dADP), EC 2.7.4.6
   ATP + DADP ⇌ ADP + DATP  (cytosol)
   Genes: ndk

77. DATP amine hydrolysis (spontaneous)
   DATP + H+ + H2O → DITP + Ammonium  (cytosol)
   Genes: none (spontaneous)

78. Nucleoside triphosphate pyrophosphorylase (ditp), EC 3.6.1.66
   DITP + H2O → DIMP + H+ + Diphosphate  (cytosol)
   Genes: AF333_RS05715 or yabN

79. 5'-nucleotidase (dIMP)
   DIMP + H2O → Deoxyinosine + Phosphate  (cytosol)

80. Nucleoside triphosphate pyrophosphorylase (datp), EC 3.6.1.19
   DATP + H2O → DAMP + H+ + Diphosphate  (cytosol)
   Genes: yabN

81. 5'-nucleotidase (dAMP), EC 3.1.3.89
   DAMP + H2O → Deoxyadenosine + Phosphate  (cytosol)
   Genes: AF333_RS19715 or AF333_RS04775

82. Ribonucleoside-diphosphate reductase (GDP), EC 1.17.4.1
   GDP + Reduced thioredoxin → DGDP + H2O + Oxidized thioredoxin  (cytosol)
   Genes: trxA or WP_080787780.1 or (AF333_RS22860 and WP_043068240.1)

83. Deoxyguanylate kinase (dGMP:ATP), EC 2.7.4.8
   ATP + DGMP ⇌ ADP + DGDP  (cytosol)
   Genes: gmk or AF333_RS15020

84. Nucleoside-diphosphate kinase (ATP:dGDP), EC 2.7.4.6
   ATP + DGDP ⇌ ADP + DGTP  (cytosol)
   Genes: ndk

85. Nucleoside triphosphate pyrophosphorylase (dgtp), EC 3.6.1.19
   DGTP + H2O → DGMP + H+ + Diphosphate  (cytosol)
   Genes: AF333_RS04965 or yabN

86. 5'-nucleotidase (dGMP), EC 3.1.3.89
   DGMP + H2O → Deoxyguanosine + Phosphate  (cytosol)
   Genes: AF333_RS19715 or AF333_RS04775

87. Ribonucleoside-diphosphate reductase (UDP), EC 1.17.4.1
   Reduced thioredoxin + UDP → DUDP + H2O + Oxidized thioredoxin  (cytosol)
   Genes: trxA or WP_080787780.1 or (AF333_RS22860 and WP_043068240.1)

88. Ribonucleoside triphosphate reductase  ATP, EC 1.17.4.2
   ATP + Reduced thioredoxin → DATP + H2O + Oxidized thioredoxin  (cytosol)
   Genes: AF333_RS01675

89. Ribonucleoside triphosphate reductase  GTP, EC 1.17.4.2
   GTP + Reduced thioredoxin → DGTP + H2O + Oxidized thioredoxin  (cytosol)
   Genes: AF333_RS01675

Genes: AF333_RS19650, AF333_RS03205, WP_052812181.1, AF333_RS27200, AF333_RS14850, AF333_RS00285, AF333_RS06195, tadA, AF333_RS26445, AF333_RS07930, udk, cmk, AF333_RS23615, gmk, AF333_RS15020, AF333_RS14765, AF333_RS27840, AF333_RS15375, AF333_RS25225, AF333_RS13750, AF333_RS09340, WP_080787505.1, tmk, AF333_RS02275, AF333_RS04835, WP_043068039.1, AF333_RS19725, dut, hpt, AF333_RS19365, AF333_RS19360, AF333_RS19735, WP_080787633.1, ndk, AF333_RS07535, WP_043068384.1, nadD, AF333_RS17435, AF333_RS19715, AF333_RS04775, rsgA, AF333_RS04965, yabN, AF333_RS05715, AF333_RS03590, AF333_RS25545, deoD, trxA, WP_080787780.1, AF333_RS22860, WP_043068240.1, AF333_RS01675, thyA, WP_080787732.1, pyrH, pyrR, upp, AF333_RS05190

Subsystem: Nucleotide Salvage Pathway